# Cell cycle organisation > organelle division > plastid division > FtsZ ring placement > assembly regulator (PARC6)

Organism: Phyllostachys edulis
Source: MapMan bin assignment (PLAZA 5.0)

Genes assigned to this bin (2):
- PH02Gene00321
- PH02Gene38303

Identifier: 13.6.1.2.6
Parent bin: Cell cycle organisation > organelle division > plastid division > FtsZ ring placement
